Carbohydrate-active enzymes of one genome, by CAZy family (locus or protein name [GenBank protein]).
Glycoside Hydrolases (GH) in 294 proteins; GlycosylTransferases (GT) in 103 proteins; Polysaccharide Lyases (PL) in 26 proteins; Carbohydrate Esterases (CE) in 25 proteins; Carbohydrate-Binding Modules (CBM) in 39 proteins

GH2 (31): KHO74_02460 [QZU86486.1]; KHO74_03558 [QZU87551.1]; KHO74_01319 (Ebga_1) [QZU85359.1]; KHO74_00443 (Lacz_1) [QZU84491.1]; KHO74_02109 [QZU86137.1]; KHO74_02521 (Csxa_2) [QZU86547.1]; KHO74_00972 (Lacz_2) [QZU85013.1]; KHO74_02327 [QZU86354.1]; KHO74_01036 [QZU85077.1]; KHO74_05480 (Csxa_3) [QZU89438.1]; KHO74_02526 [QZU86552.1]; KHO74_05156 [QZU89119.1]; KHO74_02110 (UidA) [QZU86138.1]; KHO74_03717 (Lacz_5) [QZU87709.1]; KHO74_01075 (fragment) [QZU85116.1]; KHO74_04617 [QZU88593.1]; KHO74_00477 [QZU84524.1]; KHO74_05167 (Lacz_7) [QZU89130.1]; KHO74_02277 (Lacz_4) [QZU86304.1]; KHO74_05477 [QZU89435.1]; KHO74_02054 (Lacz_3) [QZU86082.1]; KHO74_03177 (Ebga_2) [QZU87177.1]; KHO74_01872 [QZU85901.1]; KHO74_02823 [QZU86840.1]; KHO74_01077 [QZU85118.1]; KHO74_01724 (Csxa_1) [QZU85754.1]; KHO74_01085 [QZU85126.1]; KHO74_03807 [QZU87796.1]; KHO74_03566 [QZU87559.1]; KHO74_02348 [QZU86375.1]; KHO74_05166 (Lacz_6) [QZU89129.1]
GH2+CBM32 (2): KHO74_03202 [QZU87202.1]; KHO74_02952 [QZU86962.1]
GH3 (9): KHO74_03435 [QZU87433.1]; KHO74_01757 [QZU85786.1]; KHO74_00411 [QZU84459.1]; KHO74_03554 [QZU87547.1]; KHO74_02915 [QZU86925.1]; KHO74_02443 (Xyl3a_1) [QZU86470.1]; KHO74_03556 (Xyl3a_2) [QZU87549.1]; KHO74_02945 [QZU86955.1]; KHO74_02086 [QZU86114.1]
GH13 (6): KHO74_01607 [QZU85637.1]; KHO74_03667 (Pula_2) [QZU87659.1]; KHO74_04656 (TvaII) [QZU88631.1]; KHO74_04654 (GlgB) [QZU88629.1]; KHO74_00436 [QZU84484.1]; KHO74_00437 (Pula_1) [QZU84485.1]
GH13+CBM58+GH13 (1): KHO74_01613 (SusG) [QZU85643.1]
GH16 (3): KHO74_02666 [QZU86691.1]; KHO74_02916 [QZU86926.1]; KHO74_02876 [QZU86886.1]
GH16+GH43 (1): KHO74_01627 [QZU85657.1]
GH18 (14): KHO74_02665 [QZU86690.1]; KHO74_04161 [QZU88143.1]; KHO74_03142 [QZU87143.1]; KHO74_01553 [QZU85585.1]; KHO74_05296 (Endof2_2) [QZU89258.1]; KHO74_00720 [QZU84765.1]; KHO74_05208 [QZU89170.1]; KHO74_01094 [QZU85135.1]; KHO74_00417 (fragment) [QZU84465.1]; KHO74_00416 (Endof2_1) (fragment) [QZU84464.1]; KHO74_04162 [QZU88144.1]; KHO74_03711 [QZU87703.1]; KHO74_05292 [QZU89254.1]; KHO74_02392 [QZU86419.1]
GH20 (13): KHO74_05482 [QZU89440.1]; KHO74_05479 [QZU89437.1]; KHO74_00800 [QZU84843.1]; KHO74_01725 (Exoi_3) [QZU85755.1]; KHO74_03716 [QZU87708.1]; KHO74_03722 (Exoi_4) [QZU87714.1]; KHO74_00746 (Exoi_2) [QZU84789.1]; KHO74_04339 [QZU88321.1]; KHO74_02278 [QZU86305.1]; KHO74_05299 [QZU89261.1]; KHO74_00446 (Exoi_1) [QZU84494.1]; KHO74_05478 [QZU89436.1]; KHO74_02998 [QZU87003.1]
GH23 (2): KHO74_00653 [QZU84699.1]; KHO74_00325 (Mltf_2) [QZU84375.1]
GH23+CBM50 (1): KHO74_03154 [QZU87155.1]
GH24 (2): KHO74_02231 [QZU86258.1]; KHO74_00882 [QZU84925.1]
GH25 (1): KHO74_00214 [QZU84264.1]
GH27 (1): KHO74_02378 [QZU86405.1]
GH27+CBM35 (2): KHO74_02843 [QZU86855.1]; KHO74_01074 [QZU85115.1]
GH28 (7): KHO74_01081 [QZU85122.1]; KHO74_01030 (Pehx_1) [QZU85071.1]; KHO74_05192 [QZU89155.1]; KHO74_01079 [QZU85120.1]; KHO74_01089 (Pehx_2) [QZU85130.1]; KHO74_01087 [QZU85128.1]; KHO74_03248 [QZU87248.1]
GH28+CBM6 (1): KHO74_00378 [QZU84428.1]
GH29 (8): KHO74_01644 [QZU85674.1]; KHO74_01320 [QZU85360.1]; KHO74_00412 [QZU84460.1]; KHO74_01509 [QZU85542.1]; KHO74_03085 [QZU87088.1]; KHO74_02459 [QZU86485.1]; KHO74_03718 [QZU87710.1]; KHO74_03461 [QZU87454.1]
GH30 (3): KHO74_02088 [QZU86116.1]; KHO74_02399 [QZU86426.1]; KHO74_02415 [QZU86442.1]
GH31 (8): KHO74_02354 [QZU86381.1]; KHO74_00178 [QZU84228.1]; KHO74_03207 [QZU87207.1]; KHO74_02429 [QZU86456.1]; KHO74_02100 (fragment) [QZU86128.1]; KHO74_02355 [QZU86382.1]; KHO74_01648 [QZU85678.1]; KHO74_03208 (fragment) [QZU87208.1]
GH31+CBM32 (1): KHO74_02291 [QZU86318.1]
GH32 (4): KHO74_03574 (ScrB) [QZU87567.1]; KHO74_03575 [QZU87568.1]; KHO74_03569 (Sacc_2) [QZU87562.1]; KHO74_02358 (Sacc_1) [QZU86385.1]
GH35 (1): KHO74_01070 [QZU85111.1]
GH35+CBM32 (2): KHO74_01652 [QZU85682.1]; KHO74_00231 [QZU84281.1]
GH36 (4): KHO74_02433 (Agaa_2) [QZU86460.1]; KHO74_02308 [QZU86335.1]; KHO74_02310 (Agaa_1) [QZU86337.1]; KHO74_01510 [QZU85543.1]
GH38 (1): KHO74_03200 [QZU87200.1]
GH38+CBM32 (1): KHO74_01531 [QZU85564.1]
GH42 (1): KHO74_01082 [QZU85123.1]
GH43 (20): KHO74_02424 [QZU86451.1]; KHO74_02513 [QZU86539.1]; KHO74_00155 [QZU84205.1]; KHO74_01651 [QZU85681.1]; KHO74_03434 [QZU87432.1]; KHO74_01870 [QZU85899.1]; KHO74_02346 [QZU86373.1]; KHO74_00258 (fragment) [QZU84308.1]; KHO74_01626 [QZU85656.1]; KHO74_02333 (XloA) [QZU86360.1]; KHO74_00257 [QZU84307.1]; KHO74_02469 [QZU86495.1]; KHO74_01910 [QZU85939.1]; KHO74_01637 [QZU85667.1]; KHO74_02527 (Xynd_2) [QZU86553.1]; KHO74_02519 [QZU86545.1]; KHO74_00153 (Xynd_1) [QZU84203.1]; KHO74_00162 [QZU84212.1]; KHO74_05195 [QZU89158.1]; KHO74_01178 [QZU85219.1]
GH43+CBM32 (1): KHO74_00259 (fragment) [QZU84309.1]
GH43+CBM91 (4): KHO74_03220 [QZU87220.1]; KHO74_01032 [QZU85073.1]; KHO74_00362 [QZU84412.1]; KHO74_01641 [QZU85671.1]
GH43+CBM91+GH43 (1): KHO74_01650 [QZU85680.1]
GH43+CBMnc (1): KHO74_01645 [QZU85675.1]
GH43+GH43 (2): KHO74_01869 [QZU85898.1]; KHO74_01083 [QZU85124.1]
GH43+GH51 (1): KHO74_01649 [QZU85679.1]
GH51 (3): KHO74_00171 (Abf2) [QZU84221.1]; KHO74_02344 [QZU86371.1]; KHO74_00154 [QZU84204.1]
GH53 (1): KHO74_00476 (GanB) [QZU84523.1]
GH57 (1): KHO74_00832 [QZU84875.1]
GH66 (1): KHO74_02353 [QZU86380.1]
GH73 (2): KHO74_03866 [QZU87855.1]; KHO74_04247 [QZU88229.1]
GH73+CBM50+CBM50 (1): KHO74_03814 [QZU87803.1]
GH76 (8): KHO74_02106 [QZU86134.1]; KHO74_01864 [QZU85893.1]; KHO74_01513 [QZU85546.1]; KHO74_01522 [QZU85555.1]; KHO74_02099 [QZU86127.1]; KHO74_03423 [QZU87422.1]; KHO74_01894 [QZU85923.1]; KHO74_01861 [QZU85890.1]
GH78 (6): KHO74_03205 [QZU87205.1]; KHO74_02902 (fragment) [QZU86912.1]; KHO74_00635 [QZU84681.1]; KHO74_05176 [QZU89139.1]; KHO74_05193 [QZU89156.1]; KHO74_02901 [QZU86911.1]
GH78+GH33 (1): KHO74_05187 [QZU89150.1]
GH84 (1): KHO74_00745 [QZU84788.1]
GH88 (3): KHO74_00498 [QZU84545.1]; KHO74_00361 [QZU84411.1]; KHO74_02046 [QZU86074.1]
GH89 (4): KHO74_02502 [QZU86528.1]; KHO74_00779 [QZU84822.1]; KHO74_01733 [QZU85763.1]; KHO74_00012 [QZU84063.1]
GH92 (21): KHO74_01118 [QZU85159.1]; KHO74_03149 [QZU87150.1]; KHO74_03201 [QZU87201.1]; KHO74_01532 [QZU85565.1]; KHO74_03093 [QZU87096.1]; KHO74_03092 [QZU87095.1]; KHO74_03217 [QZU87217.1]; KHO74_01855 [QZU85884.1]; KHO74_01327 [QZU85367.1]; KHO74_02988 [QZU86993.1]; KHO74_02311 [QZU86338.1]; KHO74_03218 [QZU87218.1]; KHO74_03095 [QZU87098.1]; KHO74_03429 [QZU87427.1]; KHO74_03146 [QZU87147.1]; KHO74_02107 [QZU86135.1]; KHO74_01858 [QZU85887.1]; KHO74_01177 [QZU85218.1]; KHO74_01520 [QZU85553.1]; KHO74_03145 [QZU87146.1]; KHO74_03565 [QZU87558.1]
GH95 (5): KHO74_02285 [QZU86312.1]; KHO74_02306 [QZU86333.1]; KHO74_03557 [QZU87550.1]; KHO74_00445 [QZU84493.1]; KHO74_05184 [QZU89147.1]
GH97 (9): KHO74_00374 [QZU84424.1]; KHO74_04544 (Susb_3) [QZU88520.1]; KHO74_01640 [QZU85670.1]; KHO74_01608 (Susb_2) [QZU85638.1]; KHO74_02298 [QZU86325.1]; KHO74_00563 (Susb_1) [QZU84610.1]; KHO74_01646 [QZU85676.1]; KHO74_03436 [QZU87434.1]; KHO74_02108 [QZU86136.1]
GH99 (1): KHO74_02992 [QZU86997.1]
GH105 (8): KHO74_01043 [QZU85084.1]; KHO74_02504 (Yter_1) [QZU86530.1]; KHO74_02520 [QZU86546.1]; KHO74_03233 (Yter_3) [QZU87233.1]; KHO74_05185 (Yter_4) [QZU89148.1]; KHO74_02524 (Yter_2) [QZU86550.1]; KHO74_01041 [QZU85082.1]; KHO74_01624 [QZU85654.1]
GH105+PL33 (1): KHO74_02466 [QZU86492.1]
GH106 (3): KHO74_05160 [QZU89123.1]; KHO74_03206 [QZU87206.1]; KHO74_01090 [QZU85131.1]
GH109 (2): KHO74_00961 [QZU85002.1]; KHO74_00970 [QZU85011.1]
GH110 (2): KHO74_02301 (GlaA) [QZU86328.1]; KHO74_00962 (GlaB) [QZU85003.1]
GH115 (4): KHO74_03808 [QZU87797.1]; KHO74_02470 [QZU86496.1]; KHO74_02501 [QZU86527.1]; KHO74_01871 [QZU85900.1]
GH123 (1): KHO74_02748 [QZU86770.1]
GH125 (2): KHO74_01523 [QZU85556.1]; KHO74_01857 [QZU85886.1]
GH127 (2): KHO74_05178 (Hypba1_2) [QZU89141.1]; KHO74_01638 (Hypba1_1) [QZU85668.1]
GH130 (6): KHO74_05203 [QZU89165.1]; KHO74_02523 [QZU86549.1]; KHO74_03219 [QZU87219.1]; KHO74_00634 [QZU84680.1]; KHO74_02413 [QZU86440.1]; KHO74_01524 [QZU85557.1]
GH133 (1): KHO74_00834 [QZU84877.1]
GH136 (2): KHO74_00636 [QZU84682.1]; KHO74_00637 [QZU84683.1]
GH137+GH2+CBM57+CBM97 (1): KHO74_05170 [QZU89133.1]
GH138 (1): KHO74_05171 [QZU89134.1]
GH139 (2): KHO74_05157 (fragment) [QZU89120.1]; KHO74_05158 (fragment) [QZU89121.1]
GH140 (1): KHO74_05186 [QZU89149.1]
GH141 (2): KHO74_05177 [QZU89140.1]; KHO74_00179 [QZU84229.1]
GH143+GH142 (1): KHO74_05194 [QZU89157.1]
GH144 (1): KHO74_01758 [QZU85787.1]
GH146 (2): KHO74_00170 [QZU84220.1]; KHO74_00369 [QZU84419.1]
GH147 (1): KHO74_00472 (fragment) [QZU84519.1]
GH154 (2): KHO74_02420 [QZU86447.1]; KHO74_01635 [QZU85665.1]
GH163 (1): KHO74_05205 [QZU89167.1]
GH171 (1): KHO74_01248 [QZU85288.1]
GH173 (1): KHO74_00633 [QZU84679.1]
GH182 (2): KHO74_02525 [QZU86551.1]; KHO74_05059 [QZU89022.1]
GH195+GH43 (1): KHO74_03553 [QZU87546.1]
GT1 (1): KHO74_00288 [QZU84338.1]
GT2 (29): KHO74_02004 [QZU86032.1]; KHO74_02471 [QZU86497.1]; KHO74_04095 [QZU88082.1]; KHO74_02545 [QZU86571.1]; KHO74_03621 [QZU87614.1]; KHO74_02009 [QZU86037.1]; KHO74_01617 [QZU85647.1]; KHO74_05470 [QZU89428.1]; KHO74_05380 [QZU89341.1]; KHO74_01672 [QZU85702.1]; KHO74_05370 [QZU89331.1]; KHO74_02008 [QZU86036.1]; KHO74_02536 [QZU86562.1]; KHO74_04096 [QZU88083.1]; KHO74_01989 [QZU86017.1]; KHO74_03623 (WbbD) [QZU87616.1]; KHO74_02013 [QZU86041.1]; KHO74_01276 [QZU85316.1]; KHO74_02553 [QZU86579.1]; KHO74_01997 [QZU86025.1]; KHO74_01671 [QZU85701.1]; KHO74_05386 [QZU89347.1]; KHO74_00271 (Ppm1) [QZU84321.1]; KHO74_01701 [QZU85731.1]; KHO74_00858 (fragment) [QZU84901.1]; KHO74_00577 (RgtE) [QZU84623.1]; KHO74_05369 [QZU89330.1]; KHO74_00130 [QZU84180.1]; KHO74_00854 (fragment) [QZU84897.1]
GT2+GTnc (1): KHO74_02014 [QZU86042.1]
GT3 (1): KHO74_04151 [QZU88133.1]
GT4 (35): KHO74_04451 [QZU88433.1]; KHO74_00122 [QZU84172.1]; KHO74_05469 [QZU89427.1]; KHO74_00859 [QZU84902.1]; KHO74_02012 [QZU86040.1]; KHO74_02038 [QZU86066.1]; KHO74_02557 [QZU86583.1]; KHO74_00833 [QZU84876.1]; KHO74_05384 [QZU89345.1]; KHO74_04447 [QZU88429.1]; KHO74_03700 (PglA) [QZU87692.1]; KHO74_02480 [QZU86506.1]; KHO74_05471 [QZU89429.1]; KHO74_04460 [QZU88442.1]; KHO74_01213 [QZU85254.1]; KHO74_05463 (GlgM) [QZU89421.1]; KHO74_00280 (fragment) [QZU84330.1]; KHO74_01217 [QZU85258.1]; KHO74_02482 [QZU86508.1]; KHO74_00120 [QZU84170.1]; KHO74_01214 [QZU85255.1]; KHO74_04459 (Pglh_1) [QZU88441.1]; KHO74_02555 [QZU86581.1]; KHO74_02472 [QZU86498.1]; KHO74_02011 [QZU86039.1]; KHO74_00853 [QZU84896.1]; KHO74_04632 [QZU88608.1]; KHO74_05468 (Pglh_2) [QZU89426.1]; KHO74_02544 [QZU86570.1]; KHO74_01273 [QZU85313.1]; KHO74_01210 [QZU85251.1]; KHO74_05465 [QZU89423.1]; KHO74_05385 [QZU89346.1]; KHO74_02010 [QZU86038.1]; KHO74_02033 [QZU86061.1]
GT5 (1): KHO74_00830 (fragment) [QZU84873.1]
GT8 (1): KHO74_02548 [QZU86574.1]
GT14 (3): KHO74_02550 [QZU86576.1]; KHO74_02551 [QZU86577.1]; KHO74_01999 [QZU86027.1]
GT19 (1): KHO74_03159 (LpxB) [QZU87160.1]
GT25 (1): KHO74_03618 [QZU87611.1]
GT28 (1): KHO74_01928 (MurG) [QZU85957.1]
GT30 (1): KHO74_02752 (WaaA) [QZU86774.1]
GT32 (3): KHO74_01528 [QZU85561.1]; KHO74_01529 [QZU85562.1]; KHO74_02549 [QZU86575.1]
GT35 (2): KHO74_04152 (Glgp_1) [QZU88134.1]; KHO74_05045 (Glgp_2) [QZU89008.1]
GT51 (4): KHO74_02925 [QZU86935.1]; KHO74_00345 [QZU84395.1]; KHO74_05401 (MtgA) [QZU89361.1]; KHO74_04603 (MrcA) [QZU88579.1]
GT101 (1): KHO74_05383 (GlyD) [QZU89344.1]
GT119 (2): KHO74_01491 [QZU85524.1]; KHO74_01927 [QZU85956.1]
GT121 (3): KHO74_01840 [QZU85869.1]; KHO74_04517 [QZU88499.1]; KHO74_01852 [QZU85881.1]
GT122 (2): KHO74_03620 (Epsg_1) [QZU87613.1]; KHO74_04094 (Epsg_2) [QZU88081.1]
GT129 (1): KHO74_02554 [QZU86580.1]
GTnc (8): KHO74_05388 [QZU89349.1]; KHO74_05379 [QZU89340.1]; KHO74_03697 [QZU87689.1]; KHO74_02017 [QZU86045.1]; KHO74_00124 (fragment) [QZU84174.1]; KHO74_04093 [QZU88080.1]; KHO74_02556 [QZU86582.1]; KHO74_03968 [QZU87957.1]
PL1 (6): KHO74_03240 [QZU87240.1]; KHO74_03241 [QZU87241.1]; KHO74_05197 [QZU89160.1]; KHO74_05153 (fragment) [QZU89116.1]; KHO74_03244 [QZU87244.1]; KHO74_05154 (fragment) [QZU89117.1]
PL8 (3): KHO74_02069 (Chonabc_2) [QZU86097.1]; KHO74_02465 (CslA) [QZU86491.1]; KHO74_02044 (Chonabc_1) [QZU86072.1]
PL9 (2): KHO74_01034 (PelL) [QZU85075.1]; KHO74_01048 [QZU85089.1]
PL10 (1): KHO74_01374 [QZU85414.1]
PL11 (2): KHO74_01078 (YesW) [QZU85119.1]; KHO74_01042 (YesX) [QZU85083.1]
PL12 (2): KHO74_00494 (Hepc_1) [QZU84541.1]; KHO74_00499 (Hepc_2) [QZU84546.1]
PL13 (1): KHO74_00469 [QZU84516.1]
PL15 (1): KHO74_00504 [QZU84551.1]
PL26 (1): KHO74_01045 [QZU85086.1]
PL27 (1): KHO74_00260 [QZU84310.1]
PL29 (1): KHO74_02066 [QZU86094.1]
PL33 (1): KHO74_00716 [QZU84761.1]
PL40 (1): KHO74_00379 [QZU84429.1]
PL42 (1): KHO74_01625 [QZU85655.1]
PLnc (1): KHO74_01216 [QZU85257.1]
CE2 (1): KHO74_00019 (CelE) [QZU84070.1]
CE4 (1): KHO74_02156 (PgdA) [QZU86184.1]
CE7 (1): KHO74_02900 (Axe7A) [QZU86910.1]
CE8 (1): KHO74_03234 (PemA) [QZU87234.1]
CE9 (3): KHO74_01735 (Naga_1) [QZU85765.1]; KHO74_04537 (Naga_3) [QZU88513.1]; KHO74_04536 (Naga_2) [QZU88512.1]
CE11 (1): KHO74_01012 [QZU85053.1]
CE12 (1): KHO74_01086 [QZU85127.1]
CE12+CE12 (1): KHO74_01044 [QZU85085.1]
CE12+CE8 (1): KHO74_03235 [QZU87235.1]
CE19 (1): KHO74_05191 [QZU89154.1]
CE20 (10): KHO74_05159 [QZU89122.1]; KHO74_02309 [QZU86336.1]; KHO74_01726 [QZU85756.1]; KHO74_02287 [QZU86314.1]; KHO74_00005 [QZU84056.1]; KHO74_05481 [QZU89439.1]; KHO74_02317 [QZU86344.1]; KHO74_03555 [QZU87548.1]; KHO74_03216 [QZU87216.1]; KHO74_00021 [QZU84072.1]
CEnc (2): KHO74_01037 (Axe1-6A) [QZU85078.1]; KHO74_01715 [QZU85745.1]
CBM20+CBM20+GH77 (1): KHO74_01271 [QZU85311.1]
CBM32 (3): KHO74_04926 [QZU88893.1]; KHO74_03167 [QZU87167.1]; KHO74_01322 [QZU85362.1]
CBM50 (2): KHO74_03056 [QZU87059.1]; KHO74_04976 [QZU88940.1]
CBM50+CBM50+CBM50 (1): KHO74_04416 [QZU88398.1]
CBM51+GH27 (1): KHO74_01731 [QZU85761.1]
CBM62 (1): KHO74_01843 [QZU85872.1]
CBM67+GH78 (2): KHO74_02903 (fragment) [QZU86913.1]; KHO74_03204 [QZU87204.1]
CBM93+GH33 (1): neuraminidase [QZU89441.1]
CBMnc (6): KHO74_00969 [QZU85010.1]; KHO74_00939 [QZU84982.1]; KHO74_03559 [QZU87552.1]; KHO74_00941 [QZU84984.1]; KHO74_04523 [QZU88505.1]; KHO74_00843 [QZU84886.1]

Name of this entry: Bacteroides thetaiotaomicron CL15T119C52.